A KEGG organism pathway
Organism: Ascochyta rabiei (Eukaryotes > Fungi > Ascomycetes > Dothideomycetes)
Derived from the reference map by orthology, which does not show that the pathway is active here.

Reactions
  Cephalosporin C => (7R)-7-(5-Carboxy-5-oxopentanoyl)aminocephalosporinate. Cephalosporin C + H2O + Oxygen <=> (7R)-7-(5-Carboxy-5-oxopentanoyl)aminocephalosporinate + Ammonia + Hydrogen peroxide (R07400, EC 1.4.3.3). Catalysed by D-amino-acid oxidase: EKO05_0003849, EKO05_0009234.

Other genes on the map
  EKO05_0011252: uncharacterized protein [K19200]

Name of this pathway: Penicillin and cephalosporin biosynthesis - Ascochyta rabiei
KEGG pathway arab00311
Class: Metabolism > Biosynthesis of other secondary metabolites
